Organism: Punica granatum
Source: MapMan bin assignment (PLAZA 5.0)

Genes assigned to this bin (1):
- PGR044G2111

MapMan bin: Phytohormone action > strigolactone > biosynthesis > carotenoid isomerase (DWARF27)
Identifier: 11.9.1.1
Parent bin: Phytohormone action > strigolactone > biosynthesis
